A KEGG organism pathway
Organism: Mycolicibacterium smegmatis MC2 155 (Prokaryotes > Bacteria > Actinomycetota > Mycolicibacterium)
Derived from the reference map by orthology, which does not show that the pathway is active here.

Reactions:
1-Hydroxymethylnaphthalene => 1-Naphthaldehyde. 1-Hydroxymethylnaphthalene + NAD+ <=> 1-Naphthaldehyde + NADH + H+ (R06917, EC 1.1.1.1). Catalysed by S-(hydroxymethyl)glutathione dehydrogenase / alcohol dehydrogenase: LJ00_01090, LJ00_29010; acetaldehyde dehydrogenase / alcohol dehydrogenase: LJ00_01385; alcohol dehydrogenase, propanol-preferring: LJ00_10205, LJ00_17975, LJ00_19460, LJ00_33765.
(2-Naphthyl)methanol => 2-Naphthaldehyde. (2-Naphthyl)methanol + NAD+ <=> 2-Naphthaldehyde + NADH + H+ (R06927, EC 1.1.1.1). Catalysed by S-(hydroxymethyl)glutathione dehydrogenase / alcohol dehydrogenase: LJ00_01090, LJ00_29010; acetaldehyde dehydrogenase / alcohol dehydrogenase: LJ00_01385; alcohol dehydrogenase, propanol-preferring: LJ00_10205, LJ00_17975, LJ00_19460, LJ00_33765.

This pathway is Naphthalene degradation - Mycolicibacterium smegmatis MC2 155.
KEGG pathway msb00626
Class: Metabolism > Xenobiotics biodegradation and metabolism
